Peptidoglycan biosynthesis in Novosphingobium aromaticivorans DSM 12444

Class: Cell wall biogenesis. Proteins placed by automatic annotation (unreviewed entries).

Member: glutamate racemase (EC 5.1.1.3). Genes: murI (Saro_1799, Q2G7D4)
  L-glutamate = D-glutamate [RHEA:12813]
Member: UDP-N-acetylmuramoyl-L-alanyl-D-glutamate--2,6-diaminopimelate ligase (EC 6.3.2.13). Genes: murE (Saro_1128, Q2G9A0)
  UDP-N-acetyl-alpha-D-muramoyl-L-alanyl-D-glutamate + meso-2,6-diaminopimelate + ATP = UDP-N-acetyl-alpha-D-muramoyl-L-alanyl-gamma-D-glutamyl-meso-2,6-diaminopimelate + ADP + phosphate + H(+) [RHEA:23676]
Member: peptidoglycan glycosyltransferase (EC 2.4.99.28). Genes: Saro_3329 (Q2G309), mtgA (Saro_3043, Q2G3U5), Saro_2316 (Q2G5X0), mrdB (Saro_2132, Q2G6F2)
  [GlcNAc-(1->4)-Mur2Ac(oyl-L-Ala-gamma-D-Glu-L-Lys-D-Ala-D-Ala)](n)-di-trans,octa-cis-undecaprenyl diphosphate + beta-D-GlcNAc-(1->4)-Mur2Ac(oyl-L-Ala-gamma-D-Glu-L-Lys-D-Ala-D-Ala)-di-trans,octa-cis-undecaprenyl diphosphate = [GlcNAc-(1->4)-Mur2Ac(oyl-L-Ala-gamma-D-Glu-L-Lys-D-Ala-D-Ala)](n+1)-di-trans,octa-cis-undecaprenyl diphosphate + di-trans,octa-cis-undecaprenyl diphosphate + H(+) [RHEA:23708]
Member: UDP-N-acetylmuramoyl-tripeptide--D-alanyl-D-alanine ligase (EC 6.3.2.10). Genes: murF (Saro_1129, Q2G999)
  D-alanyl-D-alanine + UDP-N-acetyl-alpha-D-muramoyl-L-alanyl-gamma-D-glutamyl-meso-2,6-diaminopimelate + ATP = UDP-N-acetyl-alpha-D-muramoyl-L-alanyl-gamma-D-glutamyl-meso-2,6-diaminopimeloyl-D-alanyl-D-alanine + ADP + phosphate + H(+) [RHEA:28374]
Other members. Genes: Saro_3070 (Q2G3R8), Saro_2684 (Q2G4V3), Saro_1961 (Q2G6X2), Saro_1942 (Q2G6Z1), murJ (Saro_0587, Q2GAT9), Saro_0427 (Q2GB98)
